One subsystem of EMBL GEMs Carnobacterium gallinarum DSM 4847 MT44, a genome-scale metabolic model of Carnobacterium gallinarum DSM 4847 MT44: 14 reactions and 2 genes.
The model file names no subsystems; reactions are grouped by the subsystem or pathway that their identifiers have in BiGG, VMH, KEGG or MetaCyc, so a group may be only a fragment of its pathway.

1. 3-deoxy -D-manno-octulosonic -acid 8-phosphate synthase, EC 2.5.1.55
   D-Arabinose 5-phosphate + H2O + Phosphoenolpyruvate => 3-Deoxy-D-manno-octulosonate 8-phosphate + Phosphate  (cytosol)

2. 3-deoxy-manno-octulosonate-8-phosphatase, EC 3.1.3.45
   H2O + 3-Deoxy-D-manno-octulosonate 8-phosphate => 3-Deoxy-D-manno-2-octulosonate + Phosphate  (cytosol)

3. UDP-N-acetylglucosamine acyltransferase, EC 2.3.1.129
   (R)-3-Hydroxytetradecanoyl-[acyl-carrier protein] + UDP-N-acetyl-D-glucosamine <=> Acyl carrier protein + UDP-3-O-(3-hydroxytetradecanoyl)-N-acetylglucosamine  (cytosol)

4. UDP-3-O-acetylglucosamine deacetylase, EC 3.5.1.108
   H2O + UDP-3-O-(3-hydroxytetradecanoyl)-N-acetylglucosamine => Acetate + UDP-3-O-(3-hydroxytetradecanoyl)-D-glucosamine  (cytosol)

5. UDP-3-O-(3-hydroxymyristoyl)glucosamine acyltransferase, EC 2.3.1.191
   (R)-3-Hydroxytetradecanoyl-[acyl-carrier protein] + UDP-3-O-(3-hydroxytetradecanoyl)-D-glucosamine => Acyl carrier protein + H+ + UDP-2,3-bis(3-hydroxytetradecanoyl)glucosamine  (cytosol)

6. Lipid A disaccaride synthase, EC 2.4.1.182
   2,3-Bis(3-hydroxytetradecanoyl)-beta-D-glucosaminyl 1-phosphate + UDP-2,3-bis(3-hydroxytetradecanoyl)glucosamine => H+ + Lipid A Disaccharide + UDP  (cytosol)

7. Tetraacyldisaccharide 4'kinase, EC 2.7.1.130
   ATP + Lipid A Disaccharide => ADP + H+ + 2,3,2'3'-Tetrakis(beta-hydroxymyristoyl)-D-glucosaminyl-1,6-beta-D-glucosamine 1,4'-bisphosphate  (cytosol)

8. 3-deoxy-D-manno-octulosonic acid transferase, EC 2.4.99.12
   CMP-3-deoxy-D-manno-octulosonate + 2,3,2'3'-Tetrakis(beta-hydroxymyristoyl)-D-glucosaminyl-1,6-beta-D-glucosamine 1,4'-bisphosphate => CMP + H+ + KDO-lipid IV(A)  (cytosol)

9. 3-deoxy-D-manno-octulosonic acid transferase, EC 2.4.99.13
   CMP-3-deoxy-D-manno-octulosonate + KDO-lipid IV(A) => CMP + H+ + KDO(2)-lipid IV(A)  (cytosol)

10. Endotoxin Synthesis (palmitoleoyl ACP)
   Cis-hexadec-9-enoyl-[acyl-carrier protein] (n-C16:1) + KDO(2)-lipid IV(A) => Acyl carrier protein + KDO(2)-lipid IV(A) with palmitoleoyl  (cytosol)

11. Endotoxin Synthesis (myristoyl transferase)
   KDO(2)-lipid IV(A) with palmitoleoyl + Myristoyl-ACP (n-C14:0ACP) => Acyl carrier protein + Cold adapted KDO(2)-lipid (A)  (cytosol)

12. Lipid (cold) A transport via ABC system (periplasm)
   ATP [cytosol] + H2O [cytosol] + Cold adapted KDO(2)-lipid (A) [cytosol] => ADP [cytosol] + H+ [cytosol] + Phosphate [cytosol] + Cold adapted KDO(2)-lipid (A) [periplasm]
   Genes: WP_034559906.1 or WP_034560399.1

13. Cold lipid A transport via vector (periplasm to extracellular)
   Cold adapted KDO(2)-lipid (A) [periplasm] => Cold adapted KDO(2)-lipid (A) [extracellular space]

14. UDP-sugar hydrolase, EC 3.6.1.54
   H2O + UDP-2,3-bis(3-hydroxytetradecanoyl)glucosamine => 2 H+ + 2,3-Bis(3-hydroxytetradecanoyl)-beta-D-glucosaminyl 1-phosphate + UMP  (cytosol)

Genes: WP_034559906.1, WP_034560399.1

Subsystem: Lipopolysaccharide Biosynthesis / Recycling